urea cycle

Organism: Salvia miltiorrhiza Bunge
Source: RedsageCyc enzyme list, placed on PMN pathways by enzyme name (computationally predicted pathway/genome database)

Identifier: PWY-4984
Synonyms: Krebs ornithine cycle; Krebs-Henseleit cycle
Pathway class: Nitrogen Compound Metabolism
Evidence in the reference record: computational

Summary (from the reference record of this pathway):
General background: L-arginine is an essential protein amino acid which is involved in a variety of vital cellular and developmental functions and is metabolized in several pathways, e.g. in the urea cycle (this pathway). Arginine contributes to the biosynthesis of polyamines (compare superpathway of polyamine biosynthesis), represents a storage and transport form of nitrogen and is a precursor for the formation of the signaling molecule nitric oxide (NO) (see citrulline-nitric oxide cycle) [PMID 13958361]. It has been shown that in plants arginine embodies the highest amount of free amino acid nitrogen which can reach up to 50% in developing seedlings [PMID 16666818]. In this cycle urea is formed from two amino groups stemming from arginine and ammonia. In comparison to ammonia urea is a rather nontoxic compound and may serve as storage compound for recyclable nitrogen. About the pathway: Most but not all enzymes involved in the urea cycle have been characterized in plants. While information about argininosuccinate synthase and carbamoyl phosphate synthase (ammonia) remains sparse the three residual enzymes, ornithine carbamoyltransferase, argininosuccinate lyase and arginase have been distinguished in Arabidopsis thaliana. The cDNA encoding for ornithine carbamoyltransferase (OTC) catalyzing the formation of citrulline has been identified from a T-DNA-tagged mutant [PMID 10561504] and the argininosuccinate lyase, the enzyme that reversibly converts argininosuccinate to arginine and fumarate has been partially purified from Arabidopsis [PMID 17651442]. The last step in the pathway the hydrolyzation of arginine to form ornithine under the liberation of urea is catalyzed by arginase. The enzymatic activity has bee confirmed by functional complementation of an arginase-deficient yeast mutant [PMID 7770544]. Arginase has been localized to mitochondria in soybean [PMID 10787060] which is also expected to be the case for other plants. Therefore arginine must enter the mitochondrion for further metabolization (e.g. arginase), and the resulting ornithine is exported from this organelle indicating the existence of amino acid transporters involved in the pathway. Recently mitochondrial transporters specific for arginine have been found and characterized in Arabidopsis supporting the current view of the pathway [PMID 16730327].

Reaction steps:
1. 2 ATP + hydrogen carbonate + ammonium => 2 ADP + phosphate + carbamoyl phosphate + 2 H+ (EC 6.3.4.16; RXN-13202)
   enzyme: ammonia-dependent carbamoyl-phosphate synthase, encoded by SMIL_00016639
2. L-ornithine + carbamoyl phosphate <=> H+ + L-citrulline + phosphate (EC 2.1.3.3; ORNCARBAMTRANSFER-RXN)
   enzyme: ornithine carbamoyltransferase, encoded by SMIL_00008342, SMIL_00018980
   follows step 5
3. L-aspartate + L-citrulline + ATP => H+ + L-arginino-succinate + diphosphate + AMP (EC 6.3.4.5; ARGSUCCINSYN-RXN)
   enzyme: argininosuccinate synthase, encoded by SMIL_00024963, SMIL_00007503
4. L-arginino-succinate => L-arginine + fumarate (EC 4.3.2.1; ARGSUCCINLYA-RXN)
   enzyme: argininosuccinate lyase, encoded by SMIL_00000391
5. H2O + L-arginine => urea + L-ornithine (EC 3.5.3.1; ARGINASE-RXN)
   enzyme: arginase, encoded by SMIL_00011389

Genes (7): SMIL_00016639, SMIL_00008342, SMIL_00018980, SMIL_00024963, SMIL_00007503, SMIL_00000391, SMIL_00011389
